Organism: Paenibacillus lycopersici. Proteins placed by automatic annotation (unreviewed entries).

Member: phosphatidylglycerol--prolipoprotein diacylglyceryl transferase (EC 2.5.1.145). Genes: lgt (GXP70_10865, A0A6C0FTA4), lgt (GXP70_02140, A0A6C0FXG2)
  L-cysteinyl-[prolipoprotein] + a 1,2-diacyl-sn-glycero-3-phospho-(1'-sn-glycerol) = an S-1,2-diacyl-sn-glyceryl-L-cysteinyl-[prolipoprotein] + sn-glycerol 1-phosphate + H(+) [RHEA:56712]

Pathway: lipoprotein biosynthesis (diacylglyceryl transfer) (protein modification) in Paenibacillus lycopersici.
